# beta-Lactam resistance - Bifidobacterium actinocoloniiforme
KEGG pathway bact01501
Organism: Bifidobacterium actinocoloniiforme (Prokaryotes > Bacteria > Actinomycetota > Bifidobacterium)
Derived from the reference map by orthology, which does not show that the pathway is active here.
Class: Human Diseases > Drug resistance: antimicrobial

Interactions and regulation (reference wiring, genes placed by orthology)
* beta-Lactam antibiotics inhibits AB656_00955 [ftsI].
* beta-Lactam antibiotics indirectly activates AB656_02915 [oppA] group (AB656_02915 [oppA], AB656_02920 [oppA], AB656_02925 [oppA], AB656_02930 [oppA], AB656_02935 [oppA], AB656_02940 [oppA], AB656_02945 [oppA], AB656_02910 [oppB], AB656_02905 [oppC], AB656_02900 [oppF]).

Genes
* AB656_02915: ABC transporter substrate-binding protein [K15580]
* AB656_02920: ABC transporter substrate-binding protein [K15580]
* AB656_02925: ABC transporter substrate-binding protein [K15580]
* AB656_02930: ABC transporter substrate-binding protein [K15580]
* AB656_02935: ABC transporter substrate-binding protein [K15580]
* AB656_02940: ABC transporter substrate-binding protein [K15580]
* AB656_02945: ABC transporter substrate-binding protein [K15580]
* AB656_02910: ABC transporter permease [K15581]
* AB656_02905: peptide ABC transporter permease [K15582]
* AB656_02900: diguanylate cyclase [K10823, K15583]
* AB656_00955: cell division protein [K03587; EC 3.4.16.4]
